A KEGG organism pathway
Organism: Corallococcus coralloides (Prokaryotes > Bacteria > Myxococcota > Corallococcus)
Derived from the reference map by orthology, which does not show that the pathway is active here.

Genes:
rnc (COCOR_04243): ribonuclease III [K03685; EC 3.1.26.3]
orn (COCOR_00252): oligoribonuclease [K13288; EC 3.1.-.-]

Name of this pathway: Ribosome biogenesis in eukaryotes - Corallococcus coralloides
KEGG pathway ccx03008
Class: Genetic Information Processing > Translation

Ribosomes are the cellular factories responsible for making proteins. In eukaryotes, ribosome biogenesis involves the production and correct assembly of four rRNAs and about 80 ribosomal proteins. It requires hundreds of factors not present in the mature particle. In the absence of these proteins, ribosome biogenesis is stalled and cell growth is terminated even under optimal growth conditions. The primary pre-rRNA transcript is assembled into the 90S pre-ribosome, which contains both 40S and 60S assembly factors. Within this complex, the pre-rRNA is cleaved. pre-60S ribosomes are subjected to several sequential processing steps in the nucleoplasm involving numerous assembly intermediates before it is exported to the cytoplasm and matured into the 60S ribosomal subunit. The pre-40S ribosome is matured to the small ribosomal subunit in the cytoplasm by cleavage.
